Organism: Oryza sativa ssp. indica
Source: MapMan bin assignment (PLAZA 5.0)

Component VPS23 (1):
OsR498G0205056400.01

Component VPS28 (1):
OsR498G0102101700.01

Component VPS37 (2):
OsR498G0305351100.01, OsR498G0306417600.01

Auxiliary VPS23-interacting component SH3P2 (2):
OsR498G0408991600.01, OsR498G1019030400.01

MapMan bin: Vesicle trafficking > endocytic trafficking > ESCRT-mediated sorting > ESCRT-I complex
Identifier: 22.4.1.1
Parent bin: Vesicle trafficking > endocytic trafficking > ESCRT-mediated sorting
Child terms with annotated genes: Vesicle trafficking > endocytic trafficking > ESCRT-mediated sorting > ESCRT-I complex > component VPS23 (1); Vesicle trafficking > endocytic trafficking > ESCRT-mediated sorting > ESCRT-I complex > component VPS28 (1); Vesicle trafficking > endocytic trafficking > ESCRT-mediated sorting > ESCRT-I complex > component VPS37 (2); Vesicle trafficking > endocytic trafficking > ESCRT-mediated sorting > ESCRT-I complex > auxiliary VPS23-interacting component SH3P2 (2)
